Organism: Eutrema salsugineum
Source: PlantRegMap
Method: promoter scan with the factor's binding motif, no further support

Genes with the motif in their promoter (211):
Thhalv10029207m.g, Thhalv10023566m.g, Thhalv10010929m.g, Thhalv10000293m.g, Thhalv10002455m.g, Thhalv10020528m.g, Thhalv10009063m.g, Thhalv10002984m.g, Thhalv10006378m.g, Thhalv10002626m.g, Thhalv10028108m.g, Thhalv10022354m.g, Thhalv10014863m.g, Thhalv10009210m.g, Thhalv10005927m.g, Thhalv10001507m.g, Thhalv10021729m.g, Thhalv10018311m.g, Thhalv10011064m.g, Thhalv10017983m.g, Thhalv10019430m.g, Thhalv10013268m.g, Thhalv10027406m.g, Thhalv10023688m.g, Thhalv10020805m.g,
Thhalv10023237m.g, Thhalv10026859m.g, Thhalv10022316m.g, Thhalv10012213m.g, Thhalv10001548m.g, Thhalv10001160m.g, Thhalv10023296m.g, Thhalv10005153m.g, Thhalv10014437m.g, Thhalv10027133m.g, Thhalv10005255m.g, Thhalv10010003m.g, Thhalv10027538m.g, Thhalv10000105m.g, Thhalv10024868m.g, Thhalv10026594m.g, Thhalv10017049m.g, Thhalv10010643m.g, Thhalv10023051m.g, Thhalv10019133m.g, Thhalv10023752m.g, Thhalv10003363m.g, Thhalv10020729m.g, Thhalv10014167m.g, Thhalv10002096m.g,
Thhalv10013241m.g, Thhalv10021493m.g, Thhalv10002965m.g, Thhalv10002923m.g, Thhalv10000258m.g, Thhalv10019342m.g, Thhalv10013076m.g, Thhalv10012388m.g, Thhalv10007318m.g, Thhalv10024625m.g, Thhalv10003969m.g, Thhalv10019902m.g, Thhalv10011321m.g, Thhalv10021812m.g, Thhalv10026551m.g, Thhalv10004957m.g, Thhalv10006911m.g, Thhalv10020510m.g, Thhalv10003933m.g, Thhalv10012391m.g, Thhalv10008669m.g, Thhalv10028705m.g, Thhalv10017642m.g, Thhalv10018621m.g, Thhalv10028712m.g,
Thhalv10003952m.g, Thhalv10012592m.g, Thhalv10004878m.g, Thhalv10019386m.g, Thhalv10018815m.g, Thhalv10016970m.g, Thhalv10022627m.g, Thhalv10008148m.g, Thhalv10005484m.g, Thhalv10005349m.g, Thhalv10026762m.g, Thhalv10025392m.g, Thhalv10003609m.g, Thhalv10002425m.g, Thhalv10021758m.g, Thhalv10026674m.g, Thhalv10002139m.g, Thhalv10000376m.g, Thhalv10011560m.g, Thhalv10003438m.g, Thhalv10010290m.g, Thhalv10028230m.g, Thhalv10020920m.g, Thhalv10017600m.g, Thhalv10007276m.g,
Thhalv10027665m.g, Thhalv10013136m.g, Thhalv10026083m.g, Thhalv10025605m.g, Thhalv10006362m.g, Thhalv10007465m.g, Thhalv10022260m.g, Thhalv10018769m.g, Thhalv10013731m.g, Thhalv10020619m.g, Thhalv10012097m.g, Thhalv10005163m.g, Thhalv10005638m.g, Thhalv10004825m.g, Thhalv10015534m.g, Thhalv10019684m.g, Thhalv10015521m.g, Thhalv10019500m.g, Thhalv10019658m.g, Thhalv10018960m.g, Thhalv10025686m.g, Thhalv10007722m.g, Thhalv10024529m.g, Thhalv10021883m.g, Thhalv10019000m.g,
Thhalv10018343m.g, Thhalv10015303m.g, Thhalv10023243m.g, Thhalv10005266m.g, Thhalv10012426m.g, Thhalv10017190m.g, Thhalv10022406m.g, Thhalv10028471m.g, Thhalv10003821m.g, Thhalv10019016m.g, Thhalv10026215m.g, Thhalv10013371m.g, Thhalv10013794m.g, Thhalv10001764m.g, Thhalv10014313m.g, Thhalv10016531m.g, Thhalv10006513m.g, Thhalv10007096m.g, Thhalv10007167m.g, Thhalv10025795m.g, Thhalv10007886m.g, Thhalv10017484m.g, Thhalv10006948m.g, Thhalv10002409m.g, Thhalv10010418m.g,
Thhalv10021944m.g, Thhalv10008077m.g, Thhalv10007635m.g, Thhalv10003437m.g, Thhalv10014651m.g, Thhalv10000683m.g, Thhalv10004902m.g, Thhalv10002430m.g, Thhalv10025677m.g, Thhalv10011668m.g, Thhalv10016998m.g, Thhalv10003229m.g, Thhalv10026619m.g, Thhalv10017774m.g, Thhalv10021072m.g, Thhalv10003930m.g, Thhalv10001472m.g, Thhalv10024855m.g, Thhalv10016962m.g, Thhalv10025668m.g, Thhalv10000960m.g, Thhalv10002771m.g, Thhalv10026316m.g, Thhalv10014788m.g, Thhalv10027606m.g,
Thhalv10025255m.g, Thhalv10023799m.g, Thhalv10014610m.g, Thhalv10026167m.g, Thhalv10000663m.g, Thhalv10025324m.g, Thhalv10008917m.g, Thhalv10026078m.g, Thhalv10003536m.g, Thhalv10022693m.g, Thhalv10006996m.g, Thhalv10012375m.g, Thhalv10013085m.g, Thhalv10020597m.g, Thhalv10025252m.g, Thhalv10002998m.g, Thhalv10023916m.g, Thhalv10014092m.g, Thhalv10019155m.g, Thhalv10000500m.g, Thhalv10016897m.g, Thhalv10028116m.g, Thhalv10024859m.g, Thhalv10021710m.g, Thhalv10000331m.g,
Thhalv10009576m.g, Thhalv10019511m.g, Thhalv10018010m.g, Thhalv10007035m.g, Thhalv10001025m.g, Thhalv10028420m.g, Thhalv10022892m.g, Thhalv10018169m.g, Thhalv10025665m.g, Thhalv10012314m.g, Thhalv10003742m.g

Regulon: Thhalv10018139m.g targets
